Pathway: ABC transporters - Acromyrmex echinatior (Panamanian leafcutter ant)
KEGG pathway aec02010
Organism: Acromyrmex echinatior (Panamanian leafcutter ant) (Eukaryotes > Animals > Insects > Hymenoptera)
The steps and any description are KEGG's general ones. This genome's genes are matched to them by orthology.
Class: Environmental Information Processing > Membrane transport

The ATP-binding cassette (ABC) transporters form one of the largest known protein families, and are widespread in bacteria, archaea, and eukaryotes. They couple ATP hydrolysis to active transport of a wide variety of substrates such as ions, sugars, lipids, sterols, peptides, proteins, and drugs. The structure of a prokaryotic ABC transporter usually consists of three components; typically two integral membrane proteins each having six transmembrane segments, two peripheral proteins that bind and hydrolyze ATP, and a periplasmic (or lipoprotein) substrate-binding protein. Many of the genes for the three components form operons as in fact observed in many bacterial and archaeal genomes. On the other hand, in a typical eukaryotic ABC transporter, the membrane spanning protein and the ATP-binding protein are fused, forming a multi-domain protein with the membrane-spanning domain (MSD) and the nucleotide-binding domain (NBD).

[Genes]
* 105143712: ATP-binding cassette sub-family A member 1-like isoform X1 [K05643]
* 105153871: LOW QUALITY PROTEIN: ATP-binding cassette sub-family A member 2-like [K05643]
* ldd (105146942): ATP-binding cassette sub-family A member 13 isoform X1 [K05647]
* 105150694: LOW QUALITY PROTEIN: ATP-binding cassette sub-family A member 5-like [K05648]
* 105150149: ATP-binding cassette sub-family B member 8, mitochondrial [K05655]
* 105144916: LOW QUALITY PROTEIN: ATP-binding cassette sub-family B member 10, mitochondrial [K05657]
* Mdr49 (105146941): multidrug resistance protein homolog 49-like isoform X1 [K05658; EC 7.6.2.2]
* Hmt-1 (105148140): ATP-binding cassette sub-family B member 6, mitochondrial [K05661]
* ABCB7 (105149309): ATP-binding cassette sub-family B member 7, mitochondrial isoform X1 [K05662]
* MRP (105143093): multidrug resistance-associated protein 1 isoform X1 [K05665; EC 7.6.2.3]
* 105143823: LOW QUALITY PROTEIN: ABC transporter C family member 1-like [K05673]
* 105153316: probable multidrug resistance-associated protein lethal(2)03659 [K05673]
* 105151406: probable multidrug resistance-associated protein lethal(2)03659 isoform X1 [K05673]
* 105153301: multidrug resistance-associated protein 4-like [K05673]
* 105153308: probable multidrug resistance-associated protein lethal(2)03659 [K05673]
* 105153309: LOW QUALITY PROTEIN: probable multidrug resistance-associated protein lethal(2)03659 [K05673]
* 105153310: probable multidrug resistance-associated protein lethal(2)03659 [K05673]
* 105148967: multidrug resistance-associated protein 4-like [K05673]
* 105153302: multidrug resistance-associated protein 4-like isoform X1 [K05673]
* 105144825: multidrug resistance-associated protein 5-like isoform X1 [K05668]
* 105149869: multidrug resistance-associated protein 7 [K05674]
* Sur (105150152): ATP-binding cassette sub-family C member Sur [K05033]
* ABCD (105147422): LOW QUALITY PROTEIN: ATP-binding cassette sub-family D member 2 [K05676; EC 7.6.2.4]
* Pmp70 (105153666): ATP-binding cassette sub-family D member 3 isoform X1 [K05677; EC 7.6.2.4]
* Atet (105146685): ATP-binding cassette sub-family G member 4 [K05679]
* 105143815: ATP-binding cassette sub-family G member 1-like isoform X1 [K05679]
* 105145682: ATP-binding cassette sub-family G member 1-like [K05679]
* 105143817: ATP-binding cassette sub-family G member 1 [K05679]
* 105145690: ATP-binding cassette sub-family G member 1 isoform X1 [K05679]
* 105143673: ATP-binding cassette sub-family G member 1 [K05679]
* 105146350: ATP-binding cassette sub-family G member 4-like [K05680]
* 105146351: ATP-binding cassette sub-family G member 4-like isoform X1 [K05680]
* 105143822: ATP-binding cassette sub-family G member 1-like [K05680]
* 105149496: ATP-binding cassette sub-family G member 4 [K05680]
* 105149497: ATP-binding cassette sub-family G member 4-like [K05680]
* E23 (105143301): ABC transporter G family member 9 [K05681]
* 105148275: ATP-binding cassette sub-family G member 5 [K05683]
* 105148276: ATP-binding cassette sub-family G member 5 [K05684]
